NAD Metabolism in Belnapia moabensis DSM 16746
Subsystem of EMBL GEMs Belnapia moabensis DSM 16746, a genome-scale metabolic model of Belnapia moabensis DSM 16746. It holds 4 reactions and 2 genes.
The model file names no subsystems; reactions are grouped by the subsystem or pathway that their identifiers have in BiGG, VMH, KEGG or MetaCyc, so a group may be only a fragment of its pathway.

reaction | equation | compartment | EC | gene rule | PMID
NADS2: Nicotinate-mononucleotide adenylyltransferase | ATP + Deamino-NAD+ + L-Glutamine + H2O -> AMP + L-Glutamate + H+ + NAD+ + Diphosphate | cytosol | 6.3.5.1 | WP_043337255.1 | -
NMNHYD: Nicotinamide ribonucleotide phosphohydrolase | H2O + NMN -> Phosphate + N Ribosylnicotinamide C11H15N2O5 | cytosol | 3.1.3.5 | WP_043344330.1 | -
NP1: Nucleotide phosphatase | H+ + Nicotinate + Alpha-D-Ribose 1-phosphate -> Phosphate + Nicotinate D-ribonucleoside | cytosol | 2.4.2.1 | - | -
NICRNS: Nicotinate D-ribonucleotide synthase (ATP) | ATP + Nicotinate D-ribonucleoside -> ADP + H+ + Nicotinate D-ribonucleotide | cytosol | 2.7.1.173 | WP_043344330.1 | -

Genes: WP_043337255.1, WP_043344330.1